Glycine, serine, alanine, and threonine metabolism in Sporobacter termitidis DSM 10068
Subsystem of AGORA2 Sporobacter termitidis DSM 10068, a genome-scale metabolic model of Sporobacter termitidis DSM 10068, version 2.01. It holds 12 reactions and 13 genes.

1. aspartate kinase, irreversible (ASPKi)
   L-aspartate + ATP => 4-Phospho-L-aspartate + ADP  (cytosol)
   Genes: BUB60_RS10760

2. aspartate-semialdehyde dehydrogenase (ASAD), EC 1.2.1.11
   L-Aspartate 4-semialdehyde + Nicotinamide adenine dinucleotide phosphate + hydrogenphosphate <=> 4-Phospho-L-aspartate + proton + Nicotinamide adenine dinucleotide phosphate - reduced  (cytosol)
   Genes: BUB60_RS00320
   MetaNetX MNXR832

3. betaine-aldehyde dehydrogenase (BETALDHx), EC 1.2.1.8
   betaine aldehyde + Water + Nicotinamide adenine dinucleotide => glycine betaine + 2 proton + Nicotinamide adenine dinucleotide - reduced  (cytosol)
   Genes: BUB60_RS08690
   Rhea 15308; KEGG R02565; MetaNetX MNXR96237

4. betaine-aldehyde dehydrogenase (BETALDHy), EC 1.2.1.8
   betaine aldehyde + Water + Nicotinamide adenine dinucleotide phosphate => glycine betaine + 2 proton + Nicotinamide adenine dinucleotide phosphate - reduced  (cytosol)
   Genes: BUB60_RS08690
   Rhea 30070; KEGG R02566; MetaNetX MNXR96238

5. Glycine Hydroxymethyltransferase, Reversible (GHMT2r), EC 2.1.2.1
   L-serine + 5,6,7,8-Tetrahydrofolate <=> Glycine + Water + 5,10-Methylenetetrahydrofolate  (cytosol)
   Genes: BUB60_RS07455
   Rhea 15484; KEGG R00945; MetaNetX MNXR100142

6. glycine C-acetyltransferase (GLYAT), EC 2.3.1.29
   Acetyl-CoA + Glycine <=> L-2-amino-3-oxobutanoic acid + Coenzyme A  (cytosol)
   Genes: BUB60_RS12875
   MetaNetX MNXR69171

7. Threonine Aldolase (THRAr), EC 4.1.2.5
   L-threonine <=> Acetaldehyde + Glycine  (cytosol)
   Genes: BUB60_RS15495
   MetaNetX MNXR5055

8. homoserine dehydrogenase (NADH) (HSDx), EC 1.1.1.3
   L-homoserine + Nicotinamide adenine dinucleotide <=> L-Aspartate 4-semialdehyde + proton + Nicotinamide adenine dinucleotide - reduced  (cytosol)
   Genes: BUB60_RS10765
   MetaNetX MNXR3044

9. homoserine dehydrogenase (NADPH) (HSDy), EC 1.1.1.3
   L-homoserine + Nicotinamide adenine dinucleotide phosphate <=> L-Aspartate 4-semialdehyde + proton + Nicotinamide adenine dinucleotide phosphate - reduced  (cytosol)
   Genes: BUB60_RS10765
   MetaNetX MNXR3045

10. 3-Phospho-D-glycerateNAD+ 2-oxidoreductase (PGCDr), EC 1.1.1.95
   3-Phospho-D-glycerate + Nicotinamide adenine dinucleotide <=> 3-phosphonatooxypyruvate(3-) + proton + Nicotinamide adenine dinucleotide - reduced  (cytosol)
   Genes: BUB60_RS09440 or BUB60_RS13670 or BUB60_RS12235
   MetaNetX MNXR4184

11. Phosphoserine Transaminase (PSERT), EC 2.6.1.52
   3-phosphonatooxypyruvate(3-) + L-glutamate => 2-Oxoglutarate + O-Phospho-L-serine  (cytosol)
   Genes: BUB60_RS12230
   Rhea 14332; KEGG R04173; MetaNetX MNXR103225

12. Threonine Synthase (THRS), EC 4.2.3.1
   Water + O-phosphonato-L-homoserine(2-) => hydrogenphosphate + L-threonine  (cytosol)
   Genes: BUB60_RS00645 or BUB60_RS12870
   KEGG R01466; MetaNetX MNXR104846